Protein homeostasis > ubiquitin-proteasome system > 26S proteasome > 20S core particle > alpha-type components > component alpha type-6
Cucumis sativus L., MapMan bin assignment (PLAZA 5.0)

Identifier: 19.2.5.1.1.6
Parent bin: Protein homeostasis > ubiquitin-proteasome system > 26S proteasome > 20S core particle > alpha-type components

Genes assigned to this bin (1):
- CsaV3_2G028900
